Escherichia coli str. clone D i14

Carbohydrate-active enzymes of this genome, by CAZy family (locus or protein name [GenBank protein]).
Taxonomy ID: 885275
Lineage: cellular organisms; Bacteria; Pseudomonadati; Pseudomonadota; Gammaproteobacteria; Enterobacterales; Enterobacteriaceae; Escherichia; Escherichia coli; Escherichia coli str. 'clone D i14'
Glycoside Hydrolases (GH) in 42 proteins; GlycosylTransferases (GT) in 46 proteins; Polysaccharide Lyases (PL) in 2 proteins; Carbohydrate Esterases (CE) in 5 proteins; Carbohydrate-Binding Modules (CBM) in 9 proteins

GH1
  i14_1777 [AER89266.1]
  i14_4236 (BglB) [AER91680.1]
  i14_3202 (BglA) [AER90663.1]
GH2
  i14_3524 (EbgA) [AER90979.1]
  i14_0443 (LacZ) [AER87955.1]
  i14_1829 (UidA) [AER89318.1]
GH3
  i14_2463 (BglX) [AER89936.1]
  i14_1262 (NagZ) [AER88762.1]
GH4
  i14_4709 (MelA) [AER92139.1]
  i14_1953 (CelF) [AER89442.1]
GH8
  i14_4012 (YhjM) [AER91458.1]
GH13
  i14_4059 (MalS) [AER91504.1]
  i14_1608 (YcjM) [AER89100.1]
  i14_4842 (TreC) [AER92270.1]
  i14_2158 (AmyA) [AER89644.1]
GH23
  i14_1473 (MltE) [AER88970.1]
  i14_3268 (MltC) [AER90729.1]
  i14_4992 (SlT) [AER92426.1]
GH23+CBM50+CBM50
  i14_0230 (MltD) [AER87746.1]
GH24
  i14_1313 [AER88812.1]
  i14_1397 (YbcS) [AER88895.1]
GH25
  i14_2429 (YegX) [AER89906.1]
GH31
  i14_4152 (YicI) [AER91597.1]
GH33
  i14_0728 [AER88236.1]
GH36
  i14_1073 [AER88577.1]
GH37
  i14_1483 (TreA) [AER88980.1]
  i14_3999 (TreF) [AER91445.1]
GH63
  i14_3529 (YgjK) [AER90983.1]
GH65
  i14_1615 (YcjT) [AER89107.1]
GH73
  i14_1234 (FlgJ) [AER88734.1]
  i14_4057 (BaX) [AER91502.1]
GH77
  i14_3864 (MalQ) [AER91314.1]
GH102
  i14_3106 (MltA) [AER90568.1]
GH103
  i14_2986 (MltB) [AER90450.1]
GH186
  i14_1199 (MdoG) [AER88699.1]
  i14_1673 (MdoD) [AER89164.1]
GHnc
  i14_1251 (YceG) [AER88751.1]
GT1
  i14_1148 (IroB) [AER88650.1]
GT2
  i14_0451 [AER87963.1]
  i14_4014 (BcsA) [AER91460.1]
  i14_1061 (YcdQ) [AER88565.1]
  i14_1087 (fragment) [AER88590.1]
  i14_4111 (WaaV) [AER91556.1]
  i14_4104 (YibD) [AER91549.1]
  i14_1200 (MdoH) [AER88700.1]
  i14_2384 (WcaA) [AER89863.1]
  i14_2380 (WcaE) [AER89859.1]
  i14_3374 [AER90829.1]
  i14_2595 [AER90066.1]
  i14_2363 [AER89842.1]
GT4
  i14_4117 (RfaG) [AER91562.1]
  i14_2382 (WcaC) [AER89861.1]
  i14_2375 (WcaI) [AER89854.1]
  i14_2368 (WcaL) [AER89847.1]
  i14_2359 (probable fragment) [AER89838.1]
  i14_2362 [AER89841.1]
GT5
  i14_3887 (GlgA) [AER91336.1]
GT8
  i14_4112 (WaaW) [AER91557.1]
  i14_4114 (RfaJ) [AER91559.1]
  i14_4115 (RfaI) [AER91560.1]
GT9
  i14_4108 (RfaF) [AER91553.1]
  i14_4109 (RfaC) [AER91554.1]
  i14_4118 (RfaQ) [AER91563.1]
GT19
  i14_0202 (LpxB) [AER87719.1]
GT20
  i14_2127 (OtsA) [AER89613.1]
GT26
  i14_4309 (WecG) [AER91749.1]
GT28
  i14_0099 (MurG) [AER87616.1]
GT30
  i14_4119 (KdtA) [AER91564.1]
GT35
  i14_3886 (GlgP) [AER91335.1]
  i14_3865 (MalP) [AER91315.1]
GT51
  i14_0168 (MrcB) [AER87685.1]
  i14_3652 (MtgA) [AER91105.1]
  i14_3838 (MrcA) [AER91288.1]
  i14_2837 (PbpC) [AER90304.1]
GT56
  i14_4307 [AER91747.1]
GT83
  i14_2598 (ArnT) [AER90069.1]
GT107+GT107
  i14_3372 (KpsC) [AER90826.1]
GT119
  i14_0098 (FtsW) [AER87615.1]
  i14_0693 (MrdB) [AER88201.1]
GT120
  i14_4308 (WecF) [AER91748.1]
GT121
  i14_4110 (WaaL) [AER91555.1]
GT134
  i14_2364 [AER89843.1]
GTnc
  i14_2361 [AER89840.1]
PL9
  i14_0311 [AER87827.1]
PL22
  i14_0308 [AER87824.1]
CE4+GH153
  i14_1062 (YcdR) [AER88566.1]
CE8
  i14_0816 (YbhC) [AER88323.1]
CE9
  i14_0721 (NagA) [AER88229.1]
  i14_3582 [AER91036.1]
CE11
  i14_0105 (LpxC) [AER87622.1]
CBM5+CBM5+CBM5+CBM5+CBM5+GH18
  i14_3784 (ChiA) [AER91233.1]
CBM34+GH13
  i14_0495 (MalZ) [AER88005.1]
CBM48+GH13
  i14_3889 (GlgX) [AER91338.1]
  i14_3890 (GlgB) [AER91339.1]
CBM50
  i14_2944 (YgaU) [AER90409.1]
  i14_3035 (NlpD) [AER90498.1]
  i14_2086 (YebA) [AER89573.1]
  i14_3162 (YgeR) [AER90623.1]